peptidoglycan biosynthesis III (mycobacteria)

Organism: Streptococcus pneumoniae TIGR4
Source: SPNE170187Cyc 17.0 (computationally predicted pathway/genome database)

Identifier: PWY-6385
Pathway class: Peptidoglycan Biosynthesis
Sub-pathways: UDP-N-acetylmuramoyl-pentapeptide biosynthesis III (meso-DAP-containing)
Linked pathways: an L-lysine or meso-2,6-diaminoheptanedioate -> lysine biosynthesis I; UDP-N-acetyl-α-D-glucosamine -> UDP-N-acetyl-D-glucosamine biosynthesis I; D-alanine -> alanine biosynthesis I; L-alanine -> alanine biosynthesis I
Evidence: computational

Reaction steps:
[UDP-N-acetylmuramoyl-pentapeptide biosynthesis III (meso-DAP-containing)]
1. UDP-N-acetyl-α-D-glucosamine + phosphoenolpyruvate => UDP-N-acetyl-α-D-glucosamine-enolpyruvate + phosphate (EC 2.5.1.7; UDPNACETYLGLUCOSAMENOLPYRTRANS-RXN)
   enzyme: UDP-N-acetylglucosamine 1-carboxyvinyltransferase, encoded by SP_1081, SP_1966; located in cytoplasm
2. H+ + NADPH + UDP-N-acetyl-α-D-glucosamine-enolpyruvate => NADP+ + UDP-N-α-D-acetylmuramate (EC 1.1.1.158; UDPNACETYLMURAMATEDEHYDROG-RXN)
   enzyme: UDP-N-acetylenolpyruvoylglucosamine reductase, encoded by murB (SP_1390); located in cytoplasm
3. L-alanine + UDP-N-α-D-acetylmuramate + ATP => H+ + UDP-N-acetylmuramyl-L-Ala + phosphate + ADP (EC 6.3.2.8; UDP-NACMUR-ALA-LIG-RXN)
   enzyme: UDP-N-acetylmuramate--L-alanine ligase, encoded by murC (SP_1521); located in cytoplasm
4. L-glutamate => D-glutamate (EC 5.1.1.3; GLUTRACE-RXN)
   enzyme: glutamate racemase, encoded by SP_1881; located in cytoplasm
5. UDP-N-acetylmuramyl-L-Ala + D-glutamate + ATP => H+ + UDP-N-acetylmuramoyl-L-alanyl-D-glutamate + phosphate + ADP (EC 6.3.2.9; UDP-NACMURALA-GLU-LIG-RXN)
   enzyme: UDP-N-acetylmuramoyl-L-alanyl-D-glutamate synthetase, encoded by murD (SP_0688); located in cytoplasm
   follows step 3
6. UDP-N-acetylmuramoyl-L-alanyl-D-glutamate + meso-diaminopimelate + ATP => H+ + UDP-N-acetylmuramoyl-L-alanyl-D-glutamyl-meso-2,6-diaminopimelate + phosphate + ADP (EC 6.3.2.13; UDP-NACMURALGLDAPLIG-RXN)
   enzyme: UDP-N-acetylmuramoylalanyl-D-glutamate--L-lysine ligase, encoded by murE (SP_1530); located in cytoplasm
7. 2 D-alanine + ATP => H+ + D-alanyl-D-alanine + phosphate + ADP (EC 6.3.2.4; DALADALALIG-RXN)
   enzyme: D-alanyl-alanine synthetase A, encoded by ddl (SP_1671); located in cytoplasm
8. UDP-N-acetylmuramoyl-L-alanyl-D-glutamyl-meso-2,6-diaminopimelate + D-alanyl-D-alanine + ATP => H+ + UDP-N-acetylmuramoyl-L-alanyl-D-glutamyl-meso-2,6-diaminopimelyl-D-alanyl-D-alanine + phosphate + ADP (EC 6.3.2.10; UDP-NACMURALGLDAPAALIG-RXN)
   enzyme: UDP-N-acetylmuramoylalanyl-D-glutamyl-2,6-diaminopimelate--D-alanyl-D-alanyl ligase, encoded by SP_1670; located in cytoplasm
   follows step 6
9. UDP-N-acetylmuramoyl-L-alanyl-D-glutamyl-meso-2,6-diaminopimelyl-D-alanyl-D-alanine + trans,octacis-decaprenyl phosphate => N-acetylmuramoyl-pentapeptide-diphospho-decaprenol + uridine-5'-monophosphate (EC 2.7.8; RXN-11028)
   enzyme: phospho-N-acetylmuramoyl-pentapeptide-transferase, encoded by mraY (SP_0337); located in cytoplasm; evidence: computational, PMID 15189570
10. N-acetylmuramoyl-pentapeptide-diphospho-decaprenol + UDP-N-acetyl-α-D-glucosamine => H+ + N-acetylglucosamine--N-acetylmuramyl-(pentapeptide) pyrophosphoryl-decaprenol + uridine-5'-diphosphate (EC 2.4.1.227; RXN-11029)
   enzyme: undecaprenyldiphospho-muramoylpentapeptide beta-N- acetylglucosaminyltransferase, encoded by murG (SP_0689); located in cytoplasm
11. 2 N-acetylglucosamine--N-acetylmuramyl-(pentapeptide) pyrophosphoryl-decaprenol => H+ + a peptidoglycan dimer (mycobacteria) + ω, mono-trans,octa-cis-decaprenyl diphosphate (EC 2.4.1; RXN-11301)
   enzyme: peptidoglycan glycosyltransferase, encoded by SP_0369; located in extracellular space; evidence: computational, PMID 15189570
12. 2 peptidoglycan dimer (mycobacteria) + 4 H2O => H+ + a peptidoglycan with D,D cross-links  (mycobacteria) + 4 D-alanine + ω, mono-trans,octa-cis-decaprenyl diphosphate (RXN-11031)
   enzyme: peptidoglycan transglycosylase/D,D transpeptidase, encoded by SP_0369; located in extracellular space; evidence: computational, PMID 15189570
13. 2 peptidoglycan dimer (mycobacteria) + 4 H2O => H+ + a peptidoglycan with L,D cross-links  (mycobacteria) + ω, mono-trans,octa-cis-decaprenyl diphosphate + 4 D-alanine (RXN-11030)
   no enzyme is linked to this step in the database
   follows step 11
14. a peptidoglycan + N-acetylmuramoyl-L-alanyl-D-glutamyl-L-lysyl-D-alanyl-D-alanine-diphosphoundecaprenyl-N-acetylglucosamine => di-trans,octa-cis-undecaprenyl diphosphate + a peptidoglycan (EC 2.4.1.129; 2.4.1.129-RXN)
   enzyme: peptidoglycan glycosyltransferase, encoded by SP_0369; located in extracellular space; evidence: computational, PMID 15189570
   follows step 12

Genes (12): SP_1081, SP_1966, murB, murC, SP_1881, murD, murE, ddl, SP_1670, mraY, murG, SP_0369
